Tyrosine metabolism in Rhizobium oryzae B4P
Subsystem of EMBL GEMs Rhizobium oryzae B4P, a genome-scale metabolic model of Rhizobium oryzae B4P. It holds 3 reactions and 2 genes.
The model file names no subsystems; reactions are grouped by the subsystem or pathway that their identifiers have in BiGG, VMH, KEGG or MetaCyc, so a group may be only a fragment of its pathway.

1. 4 carboxy 2 hydroxymuconate 6 semialdehyde dehydrogenase (4C2HM6SADH), EC 1.2.1.60
   H2O + NAD+ + 2-Hydroxy-5-carboxymethylmuconate-Semialdehyde => 2 H+ + NADH + 5-Carboxymethyl-2-hydroxymuconate  (cytosol)

2. 5 carboxymethyl 2 hydroxymuconate delta isomerase (5CM2HMUDI), EC 5.3.3.10
   5-Carboxymethyl-2-hydroxymuconate => 5-Carboxy-2-oxohept-3-enedioate  (cytosol)

3. 2-hydroxyhepta-2,4-diene-1,7-dioate isomerase (HHDDI)
   2-Hydroxyhepta-2-4-dienedioate <=> 2-Oxohept-3-ene-1,7-dioate  (cytosol)
   Genes: WP_085421283.1 or WP_085421615.1

Genes: WP_085421283.1, WP_085421615.1